LPS core biosynthesis in Phocaeicola plebeius

Class: Bacterial outer membrane biogenesis. Proteins placed by automatic annotation (unreviewed entries).

Member: lipid IVA 3-deoxy-D-manno-octulosonic acid transferase (EC 2.4.99.12). Genes: DXD04_16385 (A0A3E4VUC3)
  lipid IVA (E. coli) + CMP-3-deoxy-beta-D-manno-octulosonate = alpha-Kdo-(2->6)-lipid IVA (E. coli) + CMP + H(+) [RHEA:28066]
